Pathway: Pantothenate and CoA biosynthesis - Leptospira weilii
KEGG pathway lwl00770
Organism: Leptospira weilii (Prokaryotes > Bacteria > Spirochaetota > Leptospira)
Projected from a reference pathway through KEGG orthologs, so not all of it need apply to this organism.
Class: Metabolism > Metabolism of cofactors and vitamins

Pantothenate biosynthesis, valine/L-aspartate => pantothenate (module M00119, complete in this genome):
1. L-Valine <=> 3-Methyl-2-oxobutanoic acid. L-Valine + 2-Oxoglutarate <=> 3-Methyl-2-oxobutanoic acid + L-Glutamate (R01214, EC 2.6.1.42). Catalysed by branched-chain amino acid aminotransferase: FHG68_19445.
2. 3-Methyl-2-oxobutanoic acid => 2-Dehydropantoate. 5,10-Methylenetetrahydrofolate + 3-Methyl-2-oxobutanoic acid + H2O <=> Tetrahydrofolate + 2-Dehydropantoate (R01226, EC 2.1.2.11). Catalysed by 3-methyl-2-oxobutanoate hydroxymethyltransferase: panB (FHG68_17525).
3. 2-Dehydropantoate <=> (R)-Pantoate. (R)-Pantoate + NADP+ <=> 2-Dehydropantoate + NADPH + H+ (R02472, EC 1.1.1.169). Catalysed by 2-dehydropantoate 2-reductase: FHG68_02580, FHG68_09685.
4. New starting compound: L-Aspartate => beta-Alanine. L-Aspartate <=> beta-Alanine + CO2 (R00489, EC 4.1.1.11). Catalysed by aspartate 1-decarboxylase: FHG68_08880.
5. (R)-Pantoate + beta-Alanine => Pantothenate. ATP + (R)-Pantoate + beta-Alanine <=> AMP + Diphosphate + Pantothenate (R02473, EC 6.3.2.1). Catalysed by pantoate--beta-alanine ligase: FHG68_12785.

Coenzyme A biosynthesis, pantothenate => CoA (module M00120, complete in this genome):
1. Pantothenate => D-4'-Phosphopantothenate. ATP + Pantothenate <=> ADP + D-4'-Phosphopantothenate (R03018, EC 2.7.1.33). Catalysed by type III pantothenate kinase: FHG68_16055.
2. D-4'-Phosphopantothenate => (R)-4'-Phosphopantothenoyl-L-cysteine. CTP + D-4'-Phosphopantothenate + L-Cysteine <=> CMP + Diphosphate + (R)-4'-Phosphopantothenoyl-L-cysteine (R04231, EC 6.3.2.5). Catalysed by phosphopantothenate---cysteine ligase (CTP): FHG68_03160.
3. (R)-4'-Phosphopantothenoyl-L-cysteine => Pantetheine 4'-phosphate. (R)-4'-Phosphopantothenoyl-L-cysteine <=> Pantetheine 4'-phosphate + CO2 (R03269, EC 4.1.1.36). Catalysed by phosphopantothenoylcysteine decarboxylase: FHG68_03165.
4. Pantetheine 4'-phosphate <=> Dephospho-CoA. ATP + Pantetheine 4'-phosphate <=> Diphosphate + Dephospho-CoA (R03035, EC 2.7.7.3). Catalysed by pantetheine-phosphate adenylyltransferase: coaD (FHG68_00840).
5. Dephospho-CoA => CoA. ATP + Dephospho-CoA <=> ADP + CoA (R00130, EC 2.7.1.24). Catalysed by dephospho-CoA kinase: FHG68_03635.

Further reactions:
* 3-Aminopropanal => beta-Alanine. 3-Aminopropanal + NAD+ + H2O <=> beta-Alanine + NADH + H+ (R00904, EC 1.2.1.3). Catalysed by aldehyde dehydrogenase (NAD+): FHG68_16200.
* Pantetheine 4'-phosphate <=> Dephospho-CoA. Dephospho-CoA + H2O <=> Pantetheine 4'-phosphate + AMP (R03036, EC 3.6.1.9). Catalysed by nucleoside triphosphate diphosphatase: mazG (FHG68_01655).
* CoA + Apo-[acyl-carrier protein] => Acyl-carrier protein + Adenosine 3',5'-bisphosphate. CoA + Apo-[acyl-carrier protein] <=> Adenosine 3',5'-bisphosphate + Acyl-carrier protein (R01625, EC 2.7.8.7). Catalysed by holo-[acyl-carrier protein] synthase: acpS (FHG68_05475).
* Pyruvate => (S)-2-Acetolactate. (S)-2-Acetolactate + CO2 <=> 2 Pyruvate (R00226, EC 2.2.1.6). Catalysed by acetolactate synthase I/II/III large subunit: ilvB (FHG68_13005); acetolactate synthase I/III small subunit: ilvN (FHG68_13000).
* (S)-2-Acetolactate => (R)-2,3-Dihydroxy-3-methylbutanoate. (R)-2,3-Dihydroxy-3-methylbutanoate + NADP+ <=> (S)-2-Acetolactate + NADPH + H+ (R04439, EC 1.1.1.86). Catalysed by ketol-acid reductoisomerase: ilvC (FHG68_18920).
* (R)-2,3-Dihydroxy-3-methylbutanoate => 3-Methyl-2-oxobutanoic acid. (R)-2,3-Dihydroxy-3-methylbutanoate <=> 3-Methyl-2-oxobutanoic acid + H2O (R04441, EC 4.2.1.9). Catalysed by dihydroxy-acid dehydratase: ilvD (FHG68_05815).
* Pantetheine => Pantetheine 4'-phosphate. ATP + Pantetheine <=> ADP + Pantetheine 4'-phosphate (R02971, EC 2.7.1.33). Catalysed by type III pantothenate kinase: FHG68_16055.
* N-((R)-Pantothenoyl)-L-cysteine => (R)-4'-Phosphopantothenoyl-L-cysteine. ATP + N-((R)-Pantothenoyl)-L-cysteine <=> ADP + (R)-4'-Phosphopantothenoyl-L-cysteine (R04391, EC 2.7.1.33). Catalysed by type III pantothenate kinase: FHG68_16055.

Modules complete in this genome:
* Valine/isoleucine biosynthesis, pyruvate => valine / 2-oxobutanoate => isoleucine (M00019)
* Pantothenate biosynthesis, valine/L-aspartate => pantothenate (M00119)
* Coenzyme A biosynthesis, pantothenate => CoA (M00120)
